A KEGG organism pathway
Organism: Cryobacterium sp. LW097 (Prokaryotes > Bacteria > Actinomycetota > Cryobacterium)
Genes are placed on KEGG's reference pathway by orthology. The organism may not use every step.

Reaction sequence 1
1. Phosphoenolpyruvate + D-Erythrose 4-phosphate => 2-Dehydro-3-deoxy-D-arabino-heptonate 7-phosphate. Phosphoenolpyruvate + D-Erythrose 4-phosphate + H2O <=> 2-Dehydro-3-deoxy-D-arabino-heptonate 7-phosphate + Orthophosphate (R01826, EC 2.5.1.54). Catalysed by 3-deoxy-7-phosphoheptulonate synthase: B7495_07635.
2. 2-Dehydro-3-deoxy-D-arabino-heptonate 7-phosphate => 3-Dehydroquinate. 2-Dehydro-3-deoxy-D-arabino-heptonate 7-phosphate <=> 3-Dehydroquinate + Orthophosphate (R03083, EC 4.2.3.4). Catalysed by 3-dehydroquinate synthase: B7495_09145.
3. 3-Dehydroquinate <=> 3-Dehydroshikimate. 3-Dehydroquinate <=> 3-Dehydroshikimate + H2O (R03084, EC 4.2.1.10). Catalysed by 3-dehydroquinate dehydratase II: aroQ (B7495_09090).
4. 3-Dehydroshikimate <=> Shikimate. Shikimate + NADP+ <=> 3-Dehydroshikimate + NADPH + H+ (R02413, EC 1.1.1.25). Catalysed by shikimate dehydrogenase: B7495_00450.
5. Shikimate => Shikimate 3-phosphate. ATP + Shikimate <=> ADP + Shikimate 3-phosphate (R02412, EC 2.7.1.71). Catalysed by shikimate kinase: B7495_09150.
6. Shikimate 3-phosphate <=> 5-O-(1-Carboxyvinyl)-3-phosphoshikimate. Phosphoenolpyruvate + Shikimate 3-phosphate <=> Orthophosphate + 5-O-(1-Carboxyvinyl)-3-phosphoshikimate (R03460, EC 2.5.1.19). Catalysed by 3-phosphoshikimate 1-carboxyvinyltransferase: aroA (B7495_03385).
7. 5-O-(1-Carboxyvinyl)-3-phosphoshikimate => Chorismate. 5-O-(1-Carboxyvinyl)-3-phosphoshikimate <=> Chorismate + Orthophosphate (R01714, EC 4.2.3.5). Catalysed by chorismate synthase: aroC (B7495_09155).

Reaction sequence 2
1. Chorismate => Anthranilate. Chorismate + Ammonia <=> Anthranilate + Pyruvate + H2O (R00985, EC 4.1.3.27). Catalysed by anthranilate synthase component I: B7495_08965. Alternatively: Chorismate + L-Glutamine <=> Anthranilate + Pyruvate + L-Glutamate (R00986, EC 4.1.3.27). Catalysed by anthranilate synthase component I: B7495_08965.
2. Anthranilate <=> N-(5-Phospho-D-ribosyl)anthranilate. N-(5-Phospho-D-ribosyl)anthranilate + Diphosphate <=> Anthranilate + 5-Phospho-alpha-D-ribose 1-diphosphate (R01073, EC 2.4.2.18). Catalysed by anthranilate phosphoribosyltransferase: trpD (B7495_08435).
3. N-(5-Phospho-D-ribosyl)anthranilate <=> 1-(2-Carboxyphenylamino)-1-deoxy-D-ribulose 5-phosphate (R03509, EC 5.3.1.24). Catalysed by phosphoribosyl isomerase A: B7495_05755.
4. 1-(2-Carboxyphenylamino)-1-deoxy-D-ribulose 5-phosphate <=> Indoleglycerol phosphate. 1-(2-Carboxyphenylamino)-1-deoxy-D-ribulose 5-phosphate <=> Indoleglycerol phosphate + CO2 + H2O (R03508, EC 4.1.1.48). Catalysed by indole-3-glycerol phosphate synthase: B7495_08950.
5. Indoleglycerol phosphate <=> L-Tryptophan. L-Serine + Indoleglycerol phosphate <=> L-Tryptophan + D-Glyceraldehyde 3-phosphate + H2O (R02722, EC 4.2.1.20). Catalysed by tryptophan synthase alpha chain: B7495_08940; tryptophan synthase beta chain: trpB (B7495_08945).

Reaction sequence 3
1. Chorismate <=> Prephenate (R01715, EC 5.4.99.5). Catalysed by chorismate mutase: B7495_15670.
2. Prephenate => Phenylpyruvate. Prephenate <=> Phenylpyruvate + H2O + CO2 (R01373, EC 4.2.1.51). Catalysed by prephenate dehydratase: B7495_00800.
3. Phenylpyruvate <=> L-Phenylalanine. L-Phenylalanine + 2-Oxoglutarate <=> Phenylpyruvate + L-Glutamate (R00694, EC 2.6.1.1, 2.6.1.9). Catalysed by aspartate aminotransferase: B7495_01425; histidinol-phosphate aminotransferase: B7495_05740, B7495_17655.

Reaction sequence 4
1. Chorismate <=> Prephenate. Reaction R01715 (B7495_15670), as in step 1 of reaction sequence 3.
2. Prephenate <=> 3-(4-Hydroxyphenyl)pyruvate. Prephenate + NAD+ <=> 3-(4-Hydroxyphenyl)pyruvate + CO2 + NADH + H+ (R01728, EC 1.3.1.12). Catalysed by prephenate dehydrogenase: B7495_05980.
3. 3-(4-Hydroxyphenyl)pyruvate <=> L-Tyrosine. L-Tyrosine + 2-Oxoglutarate <=> 3-(4-Hydroxyphenyl)pyruvate + L-Glutamate (R00734, EC 2.6.1.1, 2.6.1.9). Catalysed by aspartate aminotransferase: B7495_01425; histidinol-phosphate aminotransferase: B7495_05740, B7495_17655.

Further reactions
L-Arogenate => L-Phenylalanine. L-Arogenate <=> L-Phenylalanine + H2O + CO2 (R00691, EC 4.2.1.51). Catalysed by prephenate dehydratase: B7495_00800.
Indoleglycerol phosphate <=> Indole. Indoleglycerol phosphate <=> Indole + D-Glyceraldehyde 3-phosphate (R02340, EC 4.2.1.20). Catalysed by tryptophan synthase alpha chain: B7495_08940; tryptophan synthase beta chain: trpB.
Indole => L-Tryptophan. L-Serine + Indole <=> L-Tryptophan + H2O (R00674, EC 4.2.1.20). Catalysed by tryptophan synthase alpha chain: B7495_08940; tryptophan synthase beta chain: trpB.

The pathway described above: Phenylalanine, tyrosine and tryptophan biosynthesis - Cryobacterium sp. LW097
KEGG pathway cry00400
Class: Metabolism > Amino acid metabolism

Modules complete in this genome
Shikimate pathway, phosphoenolpyruvate + erythrose-4P => chorismate (M00022)
